MapMan bin: Cell wall organisation > cutin and suberin
Species: Lonicera japonica
Database: MapMan bin assignment (PLAZA 5.0)
Identifier: 21.9
Parent bin: Cell wall organisation
Child terms with annotated genes: Cell wall organisation > cutin and suberin > cuticular lipid formation (34); Cell wall organisation > cutin and suberin > alkyl-hydrocinnamate biosynthesis (10); Cell wall organisation > cutin and suberin > biosynthesis regulation (2); Cell wall organisation > cutin and suberin > export (4); Cell wall organisation > cutin and suberin > cutin polyester biosynthesis (12)

Cell wall organisation > cutin and suberin > cuticular lipid formation (34):
Lju2622A0G4 Lj1C241G2 Lj9A584G63 Lj1C86G10 Lj7A511G75 Lj3A931T45 Lj3A955G36 Lj7C500T10 Lj2C1131T2 Lj1C1025G8 Lj2A77T28 Lj8A81T82 Lju926A0T28 Lj2C27T15 Lj2P183T30 Lj5C822G0 Lj2C982G0 Lj3P901T44 Lj1C1069G3 Lj4A40T47 Lj3A906T60 Lj9A490T25 Lj7A500T119 Lju99A12G93 Lj6A777T41
Lju99C12T2 Lj7P511T22 Lj9A710G63 Lj6C717G27 Lj3A906T63 Lj2C983G0 Lj3A906G55 Lj2C908G4 Lj2A983G13

Cell wall organisation > cutin and suberin > alkyl-hydrocinnamate biosynthesis (10):
Lj1A1099G42 Lj1A1101G18 Lj1A1101T22 Lj1A1102T20 Lj5C93T6 Lj7A612T75 Lj8A135T101 Lj9A481T53 Lj9A57G12 Lj9A68T8

Cell wall organisation > cutin and suberin > biosynthesis regulation (2):
Lj6C835T0 Lj7A722T44

Cell wall organisation > cutin and suberin > export (4):
Lj2C625T5, Lj6P827T20, Lj7A713T52, Lj9A410T70

Cell wall organisation > cutin and suberin > cutin polyester biosynthesis (12):
- Lj4C578T4
- Lju41C6T1
- Lj1A1002T28
- Lj4C550T6
- Lj2C1137T12
- Lj1C1069T12
- Lj4C549T0
- Lj8A199T29
- Lj2C48T6
- Lj2A156T50
- Lj4C578T2
- Lj2C48T4
